FMN biosynthesis in Marinithermus hydrothermalis DSM 14884

Class: Cofactor biosynthesis. Proteins placed by automatic annotation (unreviewed entries).

Sub-pathway: FMN from riboflavin (ATP route)
Step 1 of 1: riboflavin kinase (EC 2.7.1.26); FAD synthase (EC 2.7.7.2). Genes: Marky_1099 (F2NMF3)
  riboflavin + ATP = FMN + ADP + H(+) [RHEA:14357]
  FMN + ATP + H(+) = FAD + diphosphate [RHEA:17237]
